Organism: Sinomicrobium pectinilyticum. Proteins placed by automatic annotation (unreviewed entries).

Sub-pathway: glutaryl-CoA from L-lysine
Step 6 of 6: dihydrolipoyllysine-residue succinyltransferase (EC 2.3.1.61). Genes: odhB (ED312_08145, A0A3N0ELU9)
  N(6)-[(R)-dihydrolipoyl]-L-lysyl-[protein] + succinyl-CoA = N(6)-[(R)-S(8)-succinyldihydrolipoyl]-L-lysyl-[protein] + CoA [RHEA:15213]

Pathway: L-lysine degradation via saccharopine pathway (amino-acid degradation) in Sinomicrobium pectinilyticum.
